UDP-alpha-D-glucuronate biosynthesis in Modestobacter caceresii

Class: Nucleotide-sugar biosynthesis. Proteins placed by automatic annotation (unreviewed entries).

Sub-pathway: UDP-alpha-D-glucuronate from UDP-alpha-D-glucose
Step 1 of 1: UDP-glucose 6-dehydrogenase (EC 1.1.1.22). Genes: IN07_09400 (A0A098Y806)
  UDP-alpha-D-glucose + 2 NAD(+) + H2O = UDP-alpha-D-glucuronate + 2 NADH + 3 H(+) [RHEA:23596]
